Pathway: alpha-Linolenic acid metabolism - Tenacibaculum dicentrarchi
KEGG pathway tdi00592
Organism: Tenacibaculum dicentrarchi (Prokaryotes > Bacteria > Bacteroidota > Tenacibaculum)
Derived from the reference map by orthology, which does not show that the pathway is active here.
Class: Metabolism > Lipid metabolism

Reactions:
* 3-Oxo-OPC8-CoA => OPC6-CoA. OPC6-CoA + Acetyl-CoA <=> CoA + 3-Oxo-OPC8-CoA (R07891, EC 2.3.1.16). Catalysed by acetyl-CoA acyltransferase: AUW17_09545.
* 3-Oxo-OPC6-CoA => OPC4-CoA. OPC4-CoA + Acetyl-CoA <=> CoA + 3-Oxo-OPC6-CoA (R07895, EC 2.3.1.16). Catalysed by acetyl-CoA acyltransferase: AUW17_09545.
* 3-Oxo-OPC4-CoA => (+)-7-Isojasmonic acid CoA. (+)-7-Isojasmonic acid CoA + Acetyl-CoA <=> CoA + 3-Oxo-OPC4-CoA (R07899, EC 2.3.1.16). Catalysed by acetyl-CoA acyltransferase: AUW17_09545.
